# Fatty acid biosynthesis - Tabrizicola piscis
KEGG pathway taw00061
Organism: Tabrizicola piscis (Prokaryotes > Bacteria > Alphaproteobacteria > Tabrizicola)
Projected from a reference pathway through KEGG orthologs, so not all of it need apply to this organism.
Class: Metabolism > Lipid metabolism

Fatty acid biosynthesis, elongation (module M00083, complete in this genome):
Step 1: Acetyl-[acyl-carrier protein] + Malonyl-[acyl-carrier protein] => Acetoacetyl-[acp]. Acetyl-[acyl-carrier protein] + Malonyl-[acyl-carrier protein] <=> Acetoacetyl-[acp] + CO2 + Acyl-carrier protein (R04355, EC 2.3.1.179, 2.3.1.41). Catalysed by 3-oxoacyl-[acyl-carrier-protein] synthase I: EI545_06210, EI545_12530; 3-oxoacyl-[acyl-carrier-protein] synthase II: fabF (EI545_19465).
Step 2: Acetoacetyl-[acp] <=> (3R)-3-Hydroxybutanoyl-[acyl-carrier protein]. (3R)-3-Hydroxybutanoyl-[acyl-carrier protein] + NADP+ <=> Acetoacetyl-[acp] + NADPH + H+ (R04533, EC 1.1.1.100). Catalysed by 3-oxoacyl-[acyl-carrier protein] reductase: EI545_03380, EI545_04025, EI545_06755, EI545_07365, fabG (EI545_19450).
Step 3: (3R)-3-Hydroxybutanoyl-[acyl-carrier protein] <=> But-2-enoyl-[acyl-carrier protein]. (3R)-3-Hydroxybutanoyl-[acyl-carrier protein] <=> But-2-enoyl-[acyl-carrier protein] + H2O (R04428, EC 4.2.1.59). Catalysed by 3-hydroxyacyl-[acyl-carrier protein] dehydratase / trans-2-decenoyl-[acyl-carrier protein] isomerase: EI545_06200; 3-hydroxyacyl-[acyl-carrier-protein] dehydratase: fabZ (EI545_01185).
Step 4: But-2-enoyl-[acyl-carrier protein] <=> Butyryl-[acp]. Butyryl-[acp] + NAD+ <=> But-2-enoyl-[acyl-carrier protein] + NADH + H+ (R04429, EC 1.3.1.9). Catalysed by enoyl-[acyl-carrier protein] reductase I: EI545_06215, fabI (EI545_18520). Alternatively: Butyryl-[acp] + NADP+ <=> But-2-enoyl-[acyl-carrier protein] + NADPH + H+ (R04430, EC 1.3.1.10). Catalysed by enoyl-[acyl-carrier protein] reductase I: EI545_06215, fabI.
Step 5: Butyryl-[acp] + Malonyl-[acyl-carrier protein] => 3-Oxohexanoyl-[acp]. Butyryl-[acp] + Malonyl-[acyl-carrier protein] <=> 3-Oxohexanoyl-[acp] + CO2 + Acyl-carrier protein (R04952, EC 2.3.1.179, 2.3.1.41). Catalysed by 3-oxoacyl-[acyl-carrier-protein] synthase I: EI545_06210, EI545_12530; 3-oxoacyl-[acyl-carrier-protein] synthase II: fabF.
Step 6: 3-Oxohexanoyl-[acp] <=> (3R)-3-Hydroxyhexanoyl-[acyl-carrier protein]. (3R)-3-Hydroxyhexanoyl-[acyl-carrier protein] + NADP+ <=> 3-Oxohexanoyl-[acp] + NADPH + H+ (R04953, EC 1.1.1.100). Catalysed by 3-oxoacyl-[acyl-carrier protein] reductase: EI545_03380, EI545_04025, EI545_06755, EI545_07365, fabG.
Step 7: (3R)-3-Hydroxyhexanoyl-[acyl-carrier protein] <=> trans-Hex-2-enoyl-[acp]. (3R)-3-Hydroxyhexanoyl-[acyl-carrier protein] <=> trans-Hex-2-enoyl-[acp] + H2O (R04954, EC 4.2.1.59). Catalysed by 3-hydroxyacyl-[acyl-carrier protein] dehydratase / trans-2-decenoyl-[acyl-carrier protein] isomerase: EI545_06200; 3-hydroxyacyl-[acyl-carrier-protein] dehydratase: fabZ.
Step 8: trans-Hex-2-enoyl-[acp] <=> Hexanoyl-[acp]. Hexanoyl-[acp] + NAD+ <=> trans-Hex-2-enoyl-[acp] + NADH + H+ (R04955, EC 1.3.1.9). Catalysed by enoyl-[acyl-carrier protein] reductase I: EI545_06215, fabI. Alternatively: Hexanoyl-[acp] + NADP+ <=> trans-Hex-2-enoyl-[acp] + NADPH + H+ (R04956, EC 1.3.1.10). Catalysed by enoyl-[acyl-carrier protein] reductase I: EI545_06215, fabI.
Step 9: Hexanoyl-[acp] + Malonyl-[acyl-carrier protein] => 3-Oxooctanoyl-[acp]. Hexanoyl-[acp] + Malonyl-[acyl-carrier protein] <=> 3-Oxooctanoyl-[acp] + CO2 + Acyl-carrier protein (R04957, EC 2.3.1.179, 2.3.1.41). Catalysed by 3-oxoacyl-[acyl-carrier-protein] synthase I: EI545_06210, EI545_12530; 3-oxoacyl-[acyl-carrier-protein] synthase II: fabF.
Step 10: 3-Oxooctanoyl-[acp] <=> (3R)-3-Hydroxyoctanoyl-[acyl-carrier protein]. (3R)-3-Hydroxyoctanoyl-[acyl-carrier protein] + NADP+ <=> 3-Oxooctanoyl-[acp] + NADPH + H+ (R04536, EC 1.1.1.100). Catalysed by 3-oxoacyl-[acyl-carrier protein] reductase: EI545_03380, EI545_04025, EI545_06755, EI545_07365, fabG.
Step 11: (3R)-3-Hydroxyoctanoyl-[acyl-carrier protein] <=> trans-Oct-2-enoyl-[acp]. (3R)-3-Hydroxyoctanoyl-[acyl-carrier protein] <=> trans-Oct-2-enoyl-[acp] + H2O (R04537, EC 4.2.1.59). Catalysed by 3-hydroxyacyl-[acyl-carrier protein] dehydratase / trans-2-decenoyl-[acyl-carrier protein] isomerase: EI545_06200; 3-hydroxyacyl-[acyl-carrier-protein] dehydratase: fabZ.
Step 12: trans-Oct-2-enoyl-[acp] <=> Octanoyl-[acp]. Octanoyl-[acp] + NAD+ <=> trans-Oct-2-enoyl-[acp] + NADH + H+ (R04958, EC 1.3.1.9). Catalysed by enoyl-[acyl-carrier protein] reductase I: EI545_06215, fabI. Alternatively: Octanoyl-[acp] + NADP+ <=> trans-Oct-2-enoyl-[acp] + NADPH + H+ (R04959, EC 1.3.1.10). Catalysed by enoyl-[acyl-carrier protein] reductase I: EI545_06215, fabI.
Step 13: Octanoyl-[acp] + Malonyl-[acyl-carrier protein] => 3-Oxodecanoyl-[acp]. Octanoyl-[acp] + Malonyl-[acyl-carrier protein] <=> 3-Oxodecanoyl-[acp] + CO2 + Acyl-carrier protein (R04960, EC 2.3.1.179, 2.3.1.41). Catalysed by 3-oxoacyl-[acyl-carrier-protein] synthase I: EI545_06210, EI545_12530; 3-oxoacyl-[acyl-carrier-protein] synthase II: fabF.
Step 14: 3-Oxodecanoyl-[acp] <=> (3R)-3-Hydroxydecanoyl-[acyl-carrier protein]. (3R)-3-Hydroxydecanoyl-[acyl-carrier protein] + NADP+ <=> 3-Oxodecanoyl-[acp] + NADPH (R04534, EC 1.1.1.100). Catalysed by 3-oxoacyl-[acyl-carrier protein] reductase: EI545_03380, EI545_04025, EI545_06755, EI545_07365, fabG.
Step 15: (3R)-3-Hydroxydecanoyl-[acyl-carrier protein] <=> trans-Dec-2-enoyl-[acp]. (3R)-3-Hydroxydecanoyl-[acyl-carrier protein] <=> trans-Dec-2-enoyl-[acp] + H2O (R04535, EC 4.2.1.59). Catalysed by 3-hydroxyacyl-[acyl-carrier protein] dehydratase / trans-2-decenoyl-[acyl-carrier protein] isomerase: EI545_06200; 3-hydroxyacyl-[acyl-carrier-protein] dehydratase: fabZ.
Step 16: trans-Dec-2-enoyl-[acp] <=> Decanoyl-[acp]. Decanoyl-[acp] + NAD+ <=> trans-Dec-2-enoyl-[acp] + NADH + H+ (R04961, EC 1.3.1.9). Catalysed by enoyl-[acyl-carrier protein] reductase I: EI545_06215, fabI. Alternatively: Decanoyl-[acp] + NADP+ <=> trans-Dec-2-enoyl-[acp] + NADPH + H+ (R04962, EC 1.3.1.10). Catalysed by enoyl-[acyl-carrier protein] reductase I: EI545_06215, fabI.
Step 17: Decanoyl-[acp] + Malonyl-[acyl-carrier protein] => 3-Oxododecanoyl-[acp]. Decanoyl-[acp] + Malonyl-[acyl-carrier protein] <=> 3-Oxododecanoyl-[acp] + CO2 + Acyl-carrier protein (R04963, EC 2.3.1.179, 2.3.1.41). Catalysed by 3-oxoacyl-[acyl-carrier-protein] synthase I: EI545_06210, EI545_12530; 3-oxoacyl-[acyl-carrier-protein] synthase II: fabF.
Step 18: 3-Oxododecanoyl-[acp] <=> (3R)-3-Hydroxydodecanoyl-[acyl-carrier protein]. (3R)-3-Hydroxydodecanoyl-[acyl-carrier protein] + NADP+ <=> 3-Oxododecanoyl-[acp] + NADPH + H+ (R04964, EC 1.1.1.100). Catalysed by 3-oxoacyl-[acyl-carrier protein] reductase: EI545_03380, EI545_04025, EI545_06755, EI545_07365, fabG.
Step 19: (3R)-3-Hydroxydodecanoyl-[acyl-carrier protein] <=> trans-Dodec-2-enoyl-[acp]. (3R)-3-Hydroxydodecanoyl-[acyl-carrier protein] <=> trans-Dodec-2-enoyl-[acp] + H2O (R04965, EC 4.2.1.59). Catalysed by 3-hydroxyacyl-[acyl-carrier protein] dehydratase / trans-2-decenoyl-[acyl-carrier protein] isomerase: EI545_06200; 3-hydroxyacyl-[acyl-carrier-protein] dehydratase: fabZ.
Step 20: trans-Dodec-2-enoyl-[acp] <=> Dodecanoyl-[acyl-carrier protein]. Dodecanoyl-[acyl-carrier protein] + NAD+ <=> trans-Dodec-2-enoyl-[acp] + NADH + H+ (R04724, EC 1.3.1.9). Catalysed by enoyl-[acyl-carrier protein] reductase I: EI545_06215, fabI. Alternatively: Dodecanoyl-[acyl-carrier protein] + NADP+ <=> trans-Dodec-2-enoyl-[acp] + NADPH + H+ (R04725, EC 1.3.1.10). Catalysed by enoyl-[acyl-carrier protein] reductase I: EI545_06215, fabI.
Step 21: Dodecanoyl-[acyl-carrier protein] + Malonyl-[acyl-carrier protein] => 3-Oxotetradecanoyl-[acp]. Dodecanoyl-[acyl-carrier protein] + Malonyl-[acyl-carrier protein] <=> 3-Oxotetradecanoyl-[acp] + CO2 + Acyl-carrier protein (R04726, EC 2.3.1.179, 2.3.1.41). Catalysed by 3-oxoacyl-[acyl-carrier-protein] synthase I: EI545_06210, EI545_12530; 3-oxoacyl-[acyl-carrier-protein] synthase II: fabF.
Step 22: 3-Oxotetradecanoyl-[acp] <=> (3R)-3-Hydroxytetradecanoyl-[acyl-carrier protein]. (3R)-3-Hydroxytetradecanoyl-[acyl-carrier protein] + NADP+ <=> 3-Oxotetradecanoyl-[acp] + NADPH + H+ (R04566, EC 1.1.1.100). Catalysed by 3-oxoacyl-[acyl-carrier protein] reductase: EI545_03380, EI545_04025, EI545_06755, EI545_07365, fabG.
Step 23: (3R)-3-Hydroxytetradecanoyl-[acyl-carrier protein] <=> trans-Tetradec-2-enoyl-[acp]. (3R)-3-Hydroxytetradecanoyl-[acyl-carrier protein] <=> trans-Tetradec-2-enoyl-[acp] + H2O (R04568, EC 4.2.1.59). Catalysed by 3-hydroxyacyl-[acyl-carrier protein] dehydratase / trans-2-decenoyl-[acyl-carrier protein] isomerase: EI545_06200; 3-hydroxyacyl-[acyl-carrier-protein] dehydratase: fabZ.
Step 24: trans-Tetradec-2-enoyl-[acp] <=> Tetradecanoyl-[acp]. Tetradecanoyl-[acp] + NAD+ <=> trans-Tetradec-2-enoyl-[acp] + NADH + H+ (R04966, EC 1.3.1.9). Catalysed by enoyl-[acyl-carrier protein] reductase I: EI545_06215, fabI. Alternatively: Tetradecanoyl-[acp] + NADP+ <=> trans-Tetradec-2-enoyl-[acp] + NADPH + H+ (R04967, EC 1.3.1.10). Catalysed by enoyl-[acyl-carrier protein] reductase I: EI545_06215, fabI.
Step 25: Tetradecanoyl-[acp] + Malonyl-[acyl-carrier protein] => 3-Oxohexadecanoyl-[acp]. Tetradecanoyl-[acp] + Malonyl-[acyl-carrier protein] <=> 3-Oxohexadecanoyl-[acp] + CO2 + Acyl-carrier protein (R04968, EC 2.3.1.179, 2.3.1.41). Catalysed by 3-oxoacyl-[acyl-carrier-protein] synthase I: EI545_06210, EI545_12530; 3-oxoacyl-[acyl-carrier-protein] synthase II: fabF.
Step 26: 3-Oxohexadecanoyl-[acp] <=> (3R)-3-Hydroxypalmitoyl-[acyl-carrier protein]. (3R)-3-Hydroxypalmitoyl-[acyl-carrier protein] + NADP+ <=> 3-Oxohexadecanoyl-[acp] + NADPH + H+ (R04543, EC 1.1.1.100). Catalysed by 3-oxoacyl-[acyl-carrier protein] reductase: EI545_03380, EI545_04025, EI545_06755, EI545_07365, fabG.
Step 27: (3R)-3-Hydroxypalmitoyl-[acyl-carrier protein] <=> trans-Hexadec-2-enoyl-[acp]. (3R)-3-Hydroxypalmitoyl-[acyl-carrier protein] <=> trans-Hexadec-2-enoyl-[acp] + H2O (R04544, EC 4.2.1.59). Catalysed by 3-hydroxyacyl-[acyl-carrier protein] dehydratase / trans-2-decenoyl-[acyl-carrier protein] isomerase: EI545_06200; 3-hydroxyacyl-[acyl-carrier-protein] dehydratase: fabZ.
Step 28: trans-Hexadec-2-enoyl-[acp] <=> Hexadecanoyl-[acp]. Hexadecanoyl-[acp] + NAD+ <=> trans-Hexadec-2-enoyl-[acp] + NADH + H+ (R04969, EC 1.3.1.9). Catalysed by enoyl-[acyl-carrier protein] reductase I: EI545_06215, fabI. Alternatively: Hexadecanoyl-[acp] + NADP+ <=> trans-Hexadec-2-enoyl-[acp] + NADPH + H+ (R04970, EC 1.3.1.10). Catalysed by enoyl-[acyl-carrier protein] reductase I: EI545_06215, fabI.

Fatty acid biosynthesis, initiation (module M00082, complete in this genome):
Step 1: Acetyl-CoA <=> Malonyl-CoA. ATP + Acetyl-CoA + HCO3- <=> ADP + Orthophosphate + Malonyl-CoA (R00742, EC 6.4.1.2). Catalysed by acetyl-CoA carboxylase, biotin carboxylase subunit: accC (EI545_00705); acetyl-CoA carboxylase carboxyl transferase subunit alpha: EI545_09200; acetyl-CoA carboxylase carboxyl transferase subunit beta: EI545_08790; acetyl-CoA carboxylase biotin carboxyl carrier protein: accB (EI545_00700).
Step 2: Malonyl-CoA => Malonyl-[acyl-carrier protein]. Malonyl-CoA + Acyl-carrier protein <=> CoA + Malonyl-[acyl-carrier protein] (R01626, EC 2.3.1.39). Catalysed by [acyl-carrier-protein] S-malonyltransferase: fabD (EI545_19445).
Step 3: From the substrate of step 1: Acetyl-CoA => Acetyl-[acyl-carrier protein]. Reaction R01624. No gene is listed for this step.
Step 4: Acetyl-[acyl-carrier protein] + Malonyl-[acyl-carrier protein] => Acetoacetyl-[acp]. Reaction R04355 (EI545_06210, EI545_12530, fabF), as in step 1 of module M00083.
Alternative to steps 3-4: Acetyl-CoA + Malonyl-[acyl-carrier protein] => Acetoacetyl-[acp]. Acetyl-CoA + Malonyl-[acyl-carrier protein] <=> Acetoacetyl-[acp] + CoA + CO2 (R10707, EC 2.3.1.180). Catalysed by 3-oxoacyl-[acyl-carrier-protein] synthase III: EI545_20140.

Further reactions:
Hexadecanoic acid => Palmitoyl-CoA. ATP + Hexadecanoic acid + CoA <=> AMP + Palmitoyl-CoA + Diphosphate (R01280, EC 6.2.1.3). Catalysed by long-chain-fatty-acid---CoA ligase: EI545_02230.
Acyl-[acyl-carrier protein] + Malonyl-[acyl-carrier protein] => 3-Oxoacyl-[acyl-carrier protein]. Acyl-[acyl-carrier protein] + Malonyl-[acyl-carrier protein] <=> 3-Oxoacyl-[acyl-carrier protein] + CO2 + Acyl-carrier protein (R02768, EC 2.3.1.179, 2.3.1.41). Catalysed by 3-oxoacyl-[acyl-carrier-protein] synthase I: EI545_06210, EI545_12530; 3-oxoacyl-[acyl-carrier-protein] synthase II: fabF.
3-Oxoacyl-[acyl-carrier protein] <=> (3R)-3-Hydroxyacyl-[acyl-carrier protein]. (3R)-3-Hydroxyacyl-[acyl-carrier protein] + NADP+ <=> 3-Oxoacyl-[acyl-carrier protein] + NADPH + H+ (R02767, EC 1.1.1.100). Catalysed by 3-oxoacyl-[acyl-carrier protein] reductase: EI545_03380, EI545_04025, EI545_06755, EI545_07365, fabG.
(3R)-3-Hydroxyacyl-[acyl-carrier protein] <=> trans-2,3-Dehydroacyl-[acyl-carrier protein]. (3R)-3-Hydroxyacyl-[acyl-carrier protein] <=> trans-2,3-Dehydroacyl-[acyl-carrier protein] + H2O (R10208, EC 4.2.1.59). Catalysed by 3-hydroxyacyl-[acyl-carrier protein] dehydratase / trans-2-decenoyl-[acyl-carrier protein] isomerase: EI545_06200; 3-hydroxyacyl-[acyl-carrier-protein] dehydratase: fabZ.
trans-2,3-Dehydroacyl-[acyl-carrier protein] <=> Acyl-[acyl-carrier protein]. Acyl-[acyl-carrier protein] + NAD+ <=> trans-2,3-Dehydroacyl-[acyl-carrier protein] + NADH + H+ (R01403, EC 1.3.1.9). Catalysed by enoyl-[acyl-carrier protein] reductase I: EI545_06215, fabI.
trans-2,3-Dehydroacyl-[acyl-carrier protein] <=> Acyl-[acyl-carrier protein]. Acyl-[acyl-carrier protein] + NADP+ <=> trans-2,3-Dehydroacyl-[acyl-carrier protein] + NADPH + H+ (R01404, EC 1.3.1.10). Catalysed by enoyl-[acyl-carrier protein] reductase I: EI545_06215, fabI.
Hexadecanoyl-[acp] + Malonyl-[acyl-carrier protein] => 3-Oxostearoyl-[acp]. Hexadecanoyl-[acp] + Malonyl-[acyl-carrier protein] <=> 3-Oxostearoyl-[acp] + Acyl-carrier protein + CO2 (R07762, EC 2.3.1.179, 2.3.1.41). Catalysed by 3-oxoacyl-[acyl-carrier-protein] synthase I: EI545_06210, EI545_12530; 3-oxoacyl-[acyl-carrier-protein] synthase II: fabF.
3-Oxostearoyl-[acp] <=> (3R)-3-Hydroxyoctadecanoyl-[acyl-carrier protein]. 3-Oxostearoyl-[acp] + NADPH + H+ <=> (3R)-3-Hydroxyoctadecanoyl-[acyl-carrier protein] + NADP+ (R07763, EC 1.1.1.100). Catalysed by 3-oxoacyl-[acyl-carrier protein] reductase: EI545_03380, EI545_04025, EI545_06755, EI545_07365, fabG.
(3R)-3-Hydroxyoctadecanoyl-[acyl-carrier protein] <=> (2E)-Octadecenoyl-[acp]. (3R)-3-Hydroxyoctadecanoyl-[acyl-carrier protein] <=> (2E)-Octadecenoyl-[acp] + H2O (R07764, EC 2.3.1.-, 4.2.1.-). Catalysed by 3-hydroxyacyl-[acyl-carrier-protein] dehydratase: fabZ.
(2E)-Octadecenoyl-[acp] <=> Octadecanoyl-[acyl-carrier protein]. (2E)-Octadecenoyl-[acp] + NADH + H+ <=> Octadecanoyl-[acyl-carrier protein] + NAD+ (R07765, EC 1.3.1.9). Catalysed by enoyl-[acyl-carrier protein] reductase I: EI545_06215, fabI.
trans-Dec-2-enoyl-[acp] <=> cis-Dec-3-enoyl-[acp] (R07639, EC 5.3.3.14). Catalysed by 3-hydroxyacyl-[acyl-carrier protein] dehydratase / trans-2-decenoyl-[acyl-carrier protein] isomerase: EI545_06200.
Long-chain fatty acid => Long-chain acyl-CoA. ATP + Long-chain fatty acid + CoA <=> AMP + Diphosphate + Long-chain acyl-CoA (R00390, EC 6.2.1.3). Catalysed by long-chain-fatty-acid---CoA ligase: EI545_02230.

Other genes on the map:
EI545_19455: acyl carrier protein [K02078]
EI545_20220: acyl carrier protein [K02078]

Compounds on the reference map, across all species:
Acetyl-CoA; Malonyl-CoA; Palmitoyl-CoA; Acyl-[acyl-carrier protein]; Acyl-carrier protein; Hexadecanoic acid; Malonate; Long-chain fatty acid; 3-Oxoacyl-[acyl-carrier protein]; trans-2,3-Dehydroacyl-[acyl-carrier protein]; (9Z)-Octadecenoic acid; Oleoyl-[acyl-carrier protein]; Malonyl-[acyl-carrier protein]; (3R)-3-Hydroxyacyl-[acyl-carrier protein]; Octadecanoic acid; Decanoic acid; Dodecanoic acid; Long-chain acyl-CoA; Acetyl-[acyl-carrier protein]; Octadecanoyl-[acyl-carrier protein]; cis-Dec-3-enoyl-[acp]; But-2-enoyl-[acyl-carrier protein]; (3R)-3-Hydroxybutanoyl-[acyl-carrier protein]; (3R)-3-Hydroxydecanoyl-[acyl-carrier protein]; (3R)-3-Hydroxyoctanoyl-[acyl-carrier protein]; (3R)-3-Hydroxypalmitoyl-[acyl-carrier protein]; (3R)-3-Hydroxytetradecanoyl-[acyl-carrier protein]; Dodecanoyl-[acyl-carrier protein]; Acetoacetyl-[acp]; Butyryl-[acp]; 3-Oxohexanoyl-[acp]; (3R)-3-Hydroxyhexanoyl-[acyl-carrier protein]; trans-Hex-2-enoyl-[acp]; Hexanoyl-[acp]; 3-Oxooctanoyl-[acp]; trans-Oct-2-enoyl-[acp]; Octanoyl-[acp]; 3-Oxodecanoyl-[acp]; trans-Dec-2-enoyl-[acp]; Decanoyl-[acp]; 3-Oxododecanoyl-[acp]; (3R)-3-Hydroxydodecanoyl-[acyl-carrier protein]; trans-Dodec-2-enoyl-[acp]; 3-Oxotetradecanoyl-[acp]; trans-Tetradec-2-enoyl-[acp]; Tetradecanoyl-[acp]; 3-Oxohexadecanoyl-[acp]; trans-Hexadec-2-enoyl-[acp]; Hexadecanoyl-[acp]; Octanoic acid; Tetradecanoic acid; (9Z)-Hexadecenoic acid; 3-Oxostearoyl-[acp]; (3R)-3-Hydroxyoctadecanoyl-[acyl-carrier protein]; (2E)-Octadecenoyl-[acp]; Hexadecenoyl-[acyl-carrier protein]; Long-chain acyl-[acyl-carrier protein]; n-7 Unsaturated acyl-[acyl-carrier protein]

Modules complete in this genome:
beta-Oxidation, acyl-CoA synthesis (M00086)
Fatty acid biosynthesis, initiation (M00082)
Fatty acid biosynthesis, elongation (M00083)

Related pathways:
Citrate cycle (TCA cycle); Fatty acid degradation; Mycolic acid biosynthesis; beta-Alanine metabolism; Glycerolipid metabolism; Glycerophospholipid metabolism; Pyruvate metabolism; Lipoic acid metabolism
